Organism: Pseudodesulfovibrio mercurii. Proteins placed by automatic annotation (unreviewed entries).

Member: apolipoprotein N-acyltransferase (EC 2.3.1.269). Genes: lnt (DND132_0521, F0JFR0)
  N-terminal S-1,2-diacyl-sn-glyceryl-L-cysteinyl-[lipoprotein] + a glycerophospholipid = N-acyl-S-1,2-diacyl-sn-glyceryl-L-cysteinyl-[lipoprotein] + a 2-acyl-sn-glycero-3-phospholipid + H(+) [RHEA:48228]

Pathway: lipoprotein biosynthesis (N-acyl transfer) (protein modification) in Pseudodesulfovibrio mercurii.
